Protein translocation > nucleus > nucleocytoplasmic transport > nuclear transport receptor activities > import karyopherin (IMB3)
Chenopodium quinoa, MapMan bin assignment (MapMan store resource 546)

Identifier: 23.5.2.1.3
Parent bin: Protein translocation > nucleus > nucleocytoplasmic transport > nuclear transport receptor activities

Genes assigned to this bin (4):
- aur62019169-ra
- aur62032726-ra
- aur62040910-ra
- aur62015278-ra
